L-methionine biosynthesis via de novo pathway in Hydrogenivirga caldilitoris

Class: Amino-acid biosynthesis. Proteins placed by automatic annotation (unreviewed entries).

Sub-pathway: L-homoserine from L-aspartate
Step 1 of 3: aspartate kinase (EC 2.7.2.4). Genes: BCF55_1766 (A0A497XT35)
  L-aspartate + ATP = 4-phospho-L-aspartate + ADP [RHEA:23776]
Step 2 of 3: aspartate-semialdehyde dehydrogenase (EC 1.2.1.11). Genes: asd (BCF55_1692, A0A497XT93)
  L-aspartate 4-semialdehyde + phosphate + NADP(+) = 4-phospho-L-aspartate + NADPH + H(+) [RHEA:24284]
Step 3 of 3: homoserine dehydrogenase (EC 1.1.1.3). Genes: BCF55_0295 (A0A497XSZ2)
  L-homoserine + NADP(+) = L-aspartate 4-semialdehyde + NADPH + H(+) [RHEA:15761]

Sub-pathway: L-methionine from L-homocysteine (MetE route)
Step 1 of 1: 5-methyltetrahydropteroyltriglutamate--homocysteine S-methyltransferase (EC 2.1.1.14). Genes: metE (BCF55_1098, A0A497XPE3)
  5-methyltetrahydropteroyltri-L-glutamate + L-homocysteine = tetrahydropteroyltri-L-glutamate + L-methionine [RHEA:21196]
